A KEGG organism pathway
Organism: Chromohalobacter canadensis (Prokaryotes > Bacteria > other Gammaproteobacteria > Chromohalobacter)
Derived from the reference map by orthology, which does not show that the pathway is active here.
Only part of this genome's gene assignments is listed here.

## Reactions
- L-Leucine <=> 4-Methyl-2-oxopentanoate. L-Leucine + 2-Oxoglutarate <=> 4-Methyl-2-oxopentanoate + L-Glutamate (R01090, EC 2.6.1.42). Catalysed by branched-chain amino acid aminotransferase: SR908_05595.
- Enzyme N6-(dihydrolipoyl)lysine => Enzyme N6-(lipoyl)lysine. Enzyme N6-(dihydrolipoyl)lysine + NAD+ <=> Enzyme N6-(lipoyl)lysine + NADH + H+ (R07618, EC 1.8.1.4). Catalysed by dihydrolipoyl dehydrogenase: lpdA (SR908_13760).
- 2-Methylbut-2-enoyl-CoA => (2S,3S)-3-Hydroxy-2-methylbutanoyl-CoA. (2S,3S)-3-Hydroxy-2-methylbutanoyl-CoA <=> 2-Methylbut-2-enoyl-CoA + H2O (R04204, EC 4.2.1.17). Catalysed by 3-hydroxyacyl-CoA dehydrogenase / enoyl-CoA hydratase / 3-hydroxybutyryl-CoA epimerase / enoyl-CoA isomerase: fadB (SR908_02710).
- (2S,3S)-3-Hydroxy-2-methylbutanoyl-CoA <=> 2-Methylacetoacetyl-CoA. (2S,3S)-3-Hydroxy-2-methylbutanoyl-CoA + NAD+ <=> 2-Methylacetoacetyl-CoA + NADH + H+ (R04203, EC 1.1.1.35). Catalysed by 3-hydroxyacyl-CoA dehydrogenase / enoyl-CoA hydratase / 3-hydroxybutyryl-CoA epimerase / enoyl-CoA isomerase: fadB.
- 2-Methylacetoacetyl-CoA => Propanoyl-CoA + Acetyl-CoA. Propanoyl-CoA + Acetyl-CoA <=> CoA + 2-Methylacetoacetyl-CoA (R00927, EC 2.3.1.16). Catalysed by acetyl-CoA acyltransferase: fadA (SR908_02705).
- Acetyl-CoA <=> Acetoacetyl-CoA. 2 Acetyl-CoA <=> CoA + Acetoacetyl-CoA (R00238, EC 2.3.1.16, 2.3.1.9). Catalysed by acetyl-CoA C-acetyltransferase: SR908_09105; acetyl-CoA acyltransferase: fadA.
- 2-Methylprop-2-enoyl-CoA => (S)-3-Hydroxyisobutyryl-CoA. 2-Methylprop-2-enoyl-CoA + H2O <=> (S)-3-Hydroxyisobutyryl-CoA (R04224, EC 4.2.1.17). Catalysed by 3-hydroxyacyl-CoA dehydrogenase / enoyl-CoA hydratase / 3-hydroxybutyryl-CoA epimerase / enoyl-CoA isomerase: fadB.
- (S)-3-Hydroxyisobutyrate <=> (S)-Methylmalonate semialdehyde. (S)-3-Hydroxyisobutyrate + NAD+ <=> (S)-Methylmalonate semialdehyde + NADH + H+ (R05066, EC 1.1.1.31). Catalysed by 3-hydroxyisobutyrate dehydrogenase: SR908_16020.
- (S)-Methylmalonate semialdehyde => Methylmalonate. (S)-Methylmalonate semialdehyde + NAD+ + H2O <=> Methylmalonate + NADH + H+ (R03869, EC 1.2.1.3). Catalysed by aldehyde dehydrogenase (NAD+): SR908_16015.
- 3-Methylcrotonyl-CoA <=> 3-Hydroxyisovaleryl-CoA. 3-Hydroxyisovaleryl-CoA <=> 3-Methylcrotonyl-CoA + H2O (R04137, EC 4.2.1.17). Catalysed by 3-hydroxyacyl-CoA dehydrogenase / enoyl-CoA hydratase / 3-hydroxybutyryl-CoA epimerase / enoyl-CoA isomerase: fadB.
- Acetoacetate => Acetoacetyl-CoA. ATP + Acetoacetate + CoA <=> AMP + Diphosphate + Acetoacetyl-CoA (R01357, EC 6.2.1.16). Catalysed by acetoacetyl-CoA synthetase: SR908_16685.
- L-Valine <=> 3-Methyl-2-oxobutanoic acid. L-Valine + 2-Oxoglutarate <=> 3-Methyl-2-oxobutanoic acid + L-Glutamate (R01214, EC 2.6.1.42). Catalysed by branched-chain amino acid aminotransferase: SR908_05595.
- 2-Methyl-3-oxopropanoate => Propanoyl-CoA. 2-Methyl-3-oxopropanoate + CoA + NAD+ <=> Propanoyl-CoA + CO2 + NADH + H+ (R00922, EC 1.2.1.27). Catalysed by malonate-semialdehyde dehydrogenase (acetylating) / methylmalonate-semialdehyde dehydrogenase: SR908_02675, SR908_11560, SR908_13160.
- L-Isoleucine <=> (S)-3-Methyl-2-oxopentanoic acid. L-Isoleucine + 2-Oxoglutarate <=> (S)-3-Methyl-2-oxopentanoic acid + L-Glutamate (R02199, EC 2.6.1.42). Catalysed by branched-chain amino acid aminotransferase: SR908_05595.
- L-3-Aminoisobutanoate <=> (S)-Methylmalonate semialdehyde. L-Alanine + (S)-Methylmalonate semialdehyde <=> Pyruvate + L-3-Aminoisobutanoate (R04187, EC 2.6.1.18). Catalysed by beta-alanine--pyruvate transaminase: SR908_13155.

This pathway is Valine, leucine and isoleucine degradation - Chromohalobacter canadensis.
KEGG pathway ccag00280
Class: Metabolism > Amino acid metabolism
